Organism: Janthinobacterium violaceinigrum. Proteins placed by automatic annotation (unreviewed entries).

Sub-pathway: thiamine phosphate from 4-amino-2-methyl-5-diphosphomethylpyrimidine and 4-methyl-5-(2-phosphoethyl)-thiazole
Step 1 of 1: thiamine phosphate synthase (EC 2.5.1.3). Genes: thiE (GCN75_22225, A0A6I1I4Z5)
  4-methyl-5-(2-phosphooxyethyl)-thiazole + 4-amino-2-methyl-5-(diphosphooxymethyl)pyrimidine + H(+) = thiamine phosphate + diphosphate [RHEA:22328]
  2-(2-carboxy-4-methylthiazol-5-yl)ethyl phosphate + 4-amino-2-methyl-5-(diphosphooxymethyl)pyrimidine + 2 H(+) = thiamine phosphate + CO2 + diphosphate [RHEA:47848]
  2-[(2R,5Z)-2-carboxy-4-methylthiazol-5(2H)-ylidene]ethyl phosphate + 4-amino-2-methyl-5-(diphosphooxymethyl)pyrimidine + 2 H(+) = thiamine phosphate + CO2 + diphosphate [RHEA:47844]

Sub-pathway: thiamine diphosphate from thiamine phosphate
Step 1 of 1: thiamine-phosphate kinase (EC 2.7.4.16). Genes: thiL (GCN75_27940, A0A6I1I045)
  thiamine phosphate + ATP = thiamine diphosphate + ADP [RHEA:15913]

Not placed at a step:
Member: phosphomethylpyrimidine synthase (EC 4.1.99.17). Genes: thiC (GCN75_22205, A0A6I1HVI1)
  5-amino-1-(5-phospho-beta-D-ribosyl)imidazole + S-adenosyl-L-methionine = 4-amino-2-methyl-5-(phosphooxymethyl)pyrimidine + CO + 5'-deoxyadenosine + formate + L-methionine + 3 H(+) [RHEA:24840]
Member: thiazole synthase (EC 2.8.1.10). Genes: thiG (GCN75_22215, A0A6I1HVP2), thiG (GCN75_10945, A0A6I1I8K1)
  [ThiS sulfur-carrier protein]-C-terminal-Gly-aminoethanethioate + 2-iminoacetate + 1-deoxy-D-xylulose 5-phosphate = [ThiS sulfur-carrier protein]-C-terminal Gly-Gly + 2-[(2R,5Z)-2-carboxy-4-methylthiazol-5(2H)-ylidene]ethyl phosphate + 2 H2O + H(+) [RHEA:26297]
Other members. Genes: GCN75_17755 (A0A6I1HXT7), GCN75_22220 (A0A6I1I2G1)

Pathway: thiamine diphosphate biosynthesis (cofactor biosynthesis) in Janthinobacterium violaceinigrum.
